Organism: Paraburkholderia caffeinitolerans. Proteins placed by automatic annotation (unreviewed entries).

Member: glycine hydroxymethyltransferase (EC 2.1.2.1). Genes: glyA2 (LMG28688_03731, A0A6J5G4F0), glyA_3 (LMG28688_06017, A0A6J5GSF6), glyA_4 (LMG28688_06072, A0A6J5GT67)
  (6R)-5,10-methylene-5,6,7,8-tetrahydrofolate + glycine + H2O = (6S)-5,6,7,8-tetrahydrofolate + L-serine [RHEA:15481]
Member: methylenetetrahydrofolate reductase (NADH) (EC 1.5.1.54); methylenetetrahydrofolate reductase [NAD(P)H] (EC 1.5.1.20). Genes: metF (LMG28688_00992, A0A6J5FHA2)
  (6S)-5-methyl-5,6,7,8-tetrahydrofolate + NAD(+) = (6R)-5,10-methylene-5,6,7,8-tetrahydrofolate + NADH + H(+) [RHEA:19821]
Member: methenyltetrahydrofolate cyclohydrolase (EC 3.5.4.9); methylenetetrahydrofolate dehydrogenase (NADP(+)) (EC 1.5.1.5). Genes: folD (LMG28688_02997, A0A6J5G0R9)
  (6R)-5,10-methenyltetrahydrofolate + H2O = (6R)-10-formyltetrahydrofolate + H(+) [RHEA:23700]
  (6R)-5,10-methylene-5,6,7,8-tetrahydrofolate + NADP(+) = (6R)-5,10-methenyltetrahydrofolate + NADPH [RHEA:22812]

Pathway: tetrahydrofolate interconversion (one-carbon metabolism) in Paraburkholderia caffeinitolerans.
